Organism: Marchantia polymorpha
Source: MapMan bin assignment (PLAZA 5.0)

Bifunctional dehydrogenase and glyoxylate reductase (2):
Mapoly0073s0076, Mapoly0161s0020

MapMan bin: Amino acid metabolism > degradation > gamma-aminobutyrate (GABA) > gamma-hydroxybutyrate formation
Identifier: 4.2.2.3
Parent bin: Amino acid metabolism > degradation > gamma-aminobutyrate (GABA)
Child terms with annotated genes: Amino acid metabolism > degradation > gamma-aminobutyrate (GABA) > gamma-hydroxybutyrate formation > bifunctional gamma-hydroxybutyrate dehydrogenase and glyoxylate reductase (2)
